# Nicotinate and nicotinamide metabolism - Dendronephthya gigantea (soft corals)
KEGG pathway dgt00760
Organism: Dendronephthya gigantea (soft corals) (Eukaryotes > Animals > other Eumetazoa > Cnidarians)
Projected from a reference pathway through KEGG orthologs, so not all of it need apply to this organism.
Class: Metabolism > Metabolism of cofactors and vitamins

## NAD biosynthesis, aspartate => quinolinate => NAD (module M00115, partly present)
Step 1: L-Aspartate => Iminoaspartate. L-Aspartate + NAD+ <=> Iminoaspartate + NADH + H+ (R07410, EC 1.4.1.21). Catalysed by aspartate dehydrogenase: 114520534, 114538257. Alternatively: L-Aspartate + NADP+ <=> Iminoaspartate + NADPH + H+ (R07407, EC 1.4.1.21). Catalysed by aspartate dehydrogenase: 114520534, 114538257.
Step 2: Iminoaspartate => Quinolinate. Reaction R04292. No gene is listed for this step.
Step 3: Quinolinate => Nicotinate D-ribonucleotide. Nicotinate D-ribonucleotide + Diphosphate + CO2 <=> Quinolinate + 5-Phospho-alpha-D-ribose 1-diphosphate (R03348, EC 2.4.2.19). Catalysed by nicotinate-nucleotide pyrophosphorylase (carboxylating): 114525406.
Step 4: Nicotinate D-ribonucleotide <=> Deamino-NAD+. ATP + Nicotinate D-ribonucleotide <=> Diphosphate + Deamino-NAD+ (R03005, EC 2.7.7.1, 2.7.7.18). Catalysed by nicotinamide mononucleotide adenylyltransferase: 114515753.
Step 5: Deamino-NAD+ => NAD+. ATP + Deamino-NAD+ + L-Glutamine + H2O <=> AMP + Diphosphate + NAD+ + L-Glutamate (R00257, EC 6.3.5.1). Catalysed by NAD+ synthase (glutamine-hydrolysing): 114521125.

## Further reactions
Nicotinate D-ribonucleotide <=> Nicotinate. Nicotinate D-ribonucleotide + Diphosphate + ADP + Orthophosphate <=> Nicotinate + 5-Phospho-alpha-D-ribose 1-diphosphate + ATP + H2O + H+ (R01724, EC 6.3.4.21). Catalysed by nicotinate phosphoribosyltransferase: 114527698.
Nicotinate D-ribonucleotide => Nicotinate D-ribonucleoside. Nicotinate D-ribonucleotide + H2O <=> Nicotinate D-ribonucleoside + Orthophosphate (R03346, EC 3.1.3.5). Catalysed by 5'-nucleotidase: 114520250, 114532703, 114533774, 114534822, 114538028; 5'-nucleotidase: 114534371.
Nicotinate D-ribonucleoside <=> Nicotinate. Nicotinate D-ribonucleoside + Orthophosphate <=> Nicotinate + alpha-D-Ribose 1-phosphate + H+ (R02295, EC 2.4.2.1). Catalysed by purine-nucleoside phosphorylase: 114532716.
Deamino-NAD+ => Nicotinate D-ribonucleotide. Deamino-NAD+ + H2O <=> AMP + Nicotinate D-ribonucleotide (R03004, EC 3.6.1.22, 3.6.1.9). Catalysed by ectonucleotide pyrophosphatase/phosphodiesterase family member 1/3: 114527256; NAD+ diphosphatase: 114522655.
NAD+ => Nicotinamide. NAD+ + H2O <=> Nicotinamide + ADP-ribose (R00102, EC 3.2.2.6). Catalysed by ADP-ribosyl cyclase 1: 114519185.
Nicotinamide => 1-Methylnicotinamide. S-Adenosyl-L-methionine + Nicotinamide + H+ <=> S-Adenosyl-L-homocysteine + 1-Methylnicotinamide (R01269, EC 2.1.1.1). Catalysed by nicotinamide N-methyltransferase: 114519231, 114524724, 114524854, 114524967, 114532341, 114532549.
NAD+ => Nicotinamide D-ribonucleotide. NAD+ + H2O <=> AMP + Nicotinamide D-ribonucleotide (R00103, EC 3.6.1.22, 3.6.1.9). Catalysed by ectonucleotide pyrophosphatase/phosphodiesterase family member 1/3: 114527256; NAD+ diphosphatase: 114522655.
Nicotinamide D-ribonucleotide <=> NAD+. ATP + Nicotinamide D-ribonucleotide <=> Diphosphate + NAD+ (R00137, EC 2.7.7.1, 2.7.7.18). Catalysed by nicotinamide mononucleotide adenylyltransferase: 114515753.
NAD+ => NADP+. ATP + NAD+ <=> ADP + NADP+ (R00104, EC 2.7.1.23). Catalysed by NAD+ kinase: 114518534.
NADP+ => Nicotinamide. NADP+ + Nicotinate <=> Nicotinamide + Nicotinic acid adenine dinucleotide phosphate (R00119, EC 2.4.99.20). Catalysed by ADP-ribosyl cyclase 1: 114519185.
NAD+ => Nicotinamide. NAD+ + Histone N6-acetyl-L-lysine + H2O <=> Nicotinamide + Histone-L-lysine + O-Acetyl-ADP-ribose + H+ (R10633, EC 2.3.1.286). Catalysed by NAD-dependent protein deacetylase sirtuin 1: 114530937; NAD-dependent protein deacetylase sirtuin 2: 114522073; NAD-dependent protein deacetylase/lipoamidase sirtuin 4: 114523636; NAD-dependent protein deacetylase sirtuin 5: 114516668; NAD-dependent protein deacetylase sirtuin 6: 114535077, 114537708; NAD-dependent protein deacetylase sirtuin 7: 114539488, 114541709, 114544100.
NAD+ => Nicotinamide. NAD+ + Protein N6-acetyl-L-lysine + H2O <=> Nicotinamide + Protein lysine + O-Acetyl-ADP-ribose + H+ (R10634, EC 2.3.1.286). Catalysed by NAD-dependent protein deacetylase sirtuin 1: 114530937; NAD-dependent protein deacetylase sirtuin 2: 114522073; NAD-dependent protein deacetylase/lipoamidase sirtuin 4: 114523636; NAD-dependent protein deacetylase sirtuin 5: 114516668; NAD-dependent protein deacetylase sirtuin 6: 114535077, 114537708; NAD-dependent protein deacetylase sirtuin 7: 114539488, 114541709, 114544100.
NAD+ <=> NADP+. NADPH + NAD+ + H+ <=> NADP+ + NADH + H+ (R13176, EC 7.1.1.1). Catalysed by proton-translocating NAD(P)+ transhydrogenase: 114524688.
Nicotinamide D-ribonucleotide => Nicotinamide-beta-riboside. Nicotinamide D-ribonucleotide + H2O <=> Nicotinamide-beta-riboside + Orthophosphate (R02323, EC 3.1.3.5). Catalysed by 5'-nucleotidase: 114520250, 114532703, 114533774, 114534822, 114538028; 5'-nucleotidase: 114534371.
Nicotinamide-beta-riboside <=> Nicotinamide. Nicotinamide-beta-riboside + Orthophosphate <=> Nicotinamide + alpha-D-Ribose 1-phosphate (R02294, EC 2.4.2.1). Catalysed by purine-nucleoside phosphorylase: 114532716.
